A KEGG organism pathway
Organism: Peribacillus frigoritolerans (Prokaryotes > Bacteria > Bacilli > Peribacillus)
Projected from a reference pathway through KEGG orthologs, so not all of it need apply to this organism.

Reaction sequence 1 (genes listed for only part of it)
(1) Phenylacetic acid => Phenylacetyl-CoA. ATP + Phenylacetic acid + CoA <=> AMP + Diphosphate + Phenylacetyl-CoA (R02539, EC 6.2.1.30). Catalysed by phenylacetate-CoA ligase: L8956_05420.
(2) Phenylacetyl-CoA => 2-(1,2-Epoxy-1,2-dihydrophenyl)acetyl-CoA. Phenylacetyl-CoA + Oxygen + NADPH + H+ <=> 2-(1,2-Epoxy-1,2-dihydrophenyl)acetyl-CoA + H2O + NADP+ (R09838, EC 1.14.13.149). Catalysed by ring-1,2-phenylacetyl-CoA epoxidase subunit PaaA: paaG (L8956_05435); ring-1,2-phenylacetyl-CoA epoxidase subunit PaaB: paaB (L8956_05440); ring-1,2-phenylacetyl-CoA epoxidase subunit PaaC: paaC (L8956_05445); ring-1,2-phenylacetyl-CoA epoxidase subunit PaaD: paaJ (L8956_05450).
(3) 2-(1,2-Epoxy-1,2-dihydrophenyl)acetyl-CoA <=> 2-Oxepin-2(3H)-ylideneacetyl-CoA (R09837, EC 5.3.3.18). Catalysed by 2-(1,2-epoxy-1,2-dihydrophenyl)acetyl-CoA isomerase: L8956_05465, L8956_07290.
(4) 2-Oxepin-2(3H)-ylideneacetyl-CoA => 3-Oxo-5,6-dehydrosuberyl-CoA semialdehyde. Reaction R09836. No gene is listed for this step.
(5) 3-Oxo-5,6-dehydrosuberyl-CoA semialdehyde => 3-Oxo-5,6-dehydrosuberyl-CoA. Reaction R09820. No gene is listed for this step.
(6) 3-Oxo-5,6-dehydrosuberyl-CoA => 5-Carboxy-2-pentenoyl-CoA. 3-Oxo-5,6-dehydrosuberyl-CoA + CoA <=> 5-Carboxy-2-pentenoyl-CoA + Acetyl-CoA (R09839, EC 2.3.1.223). Catalysed by 2-(1,2-epoxy-1,2-dihydrophenyl)acetyl-CoA isomerase: L8956_05465, L8956_07290.
(7) 5-Carboxy-2-pentenoyl-CoA => (3S)-3-Hydroxyadipyl-CoA. 5-Carboxy-2-pentenoyl-CoA + H2O <=> (3S)-3-Hydroxyadipyl-CoA (R06942, EC 4.2.1.17). Catalysed by enoyl-CoA hydratase: L8956_05460.
(8) (3S)-3-Hydroxyadipyl-CoA => 3-Oxoadipyl-CoA. (3S)-3-Hydroxyadipyl-CoA + NAD+ <=> 3-Oxoadipyl-CoA + NADH + H+ (R06941, EC 1.1.1.157). Catalysed by 3-hydroxybutyryl-CoA dehydrogenase: L8956_03270, L8956_05475, L8956_07260, L8956_20380, L8956_25795.
(9) 3-Oxoadipyl-CoA => Succinyl-CoA. Reaction R00829. No gene is listed for this step.

Further reactions
- 2-Hydroxy-2,4-pentadienoate => 4-Hydroxy-2-oxopentanoate. 2-Hydroxy-2,4-pentadienoate + H2O <=> 4-Hydroxy-2-oxopentanoate (R02601, EC 4.2.1.80). Catalysed by 2-keto-4-pentenoate hydratase: L8956_11380.
- 4-Hydroxy-2-oxopentanoate => Acetaldehyde. Acetaldehyde + Pyruvate <=> 4-Hydroxy-2-oxopentanoate (R00750, EC 4.1.3.39). Catalysed by 4-hydroxy 2-oxovalerate aldolase: dmpG (L8956_11390).
- Phenylacetyl-CoA => Phenylacetic acid. Phenylacetyl-CoA + H2O <=> Phenylacetic acid + CoA (R09840, EC 3.1.2.-). Catalysed by acyl-CoA thioesterase: L8956_05410.
- Phenylpyruvate <=> L-Phenylalanine. L-Phenylalanine + 2-Oxoglutarate <=> Phenylpyruvate + L-Glutamate (R00694, EC 2.6.1.1, 2.6.1.9). Catalysed by aspartate aminotransferase: L8956_15190, L8956_15955; histidinol-phosphate aminotransferase: hisC (L8956_05740), hisC (L8956_16085).
- D-Phenylalanine <=> Phenylpyruvate. D-Phenylalanine + 2-Oxoglutarate <=> Phenylpyruvate + D-Glutamate (R01582, EC 2.6.1.21). Catalysed by D-alanine transaminase: dat (L8956_19215).
- L-Phenylalanine => Phenylpyruvate. L-Phenylalanine + H2O + Oxygen <=> Phenylpyruvate + Ammonia + Hydrogen peroxide (R00689, EC 1.4.3.2). Catalysed by L-amino-acid oxidase: L8956_01840, L8956_11895.

The pathway described above: Phenylalanine metabolism - Peribacillus frigoritolerans
KEGG pathway pfri00360
Class: Metabolism > Amino acid metabolism
